Pathway: Tropane, piperidine and pyridine alkaloid biosynthesis - Cajanus cajan (pigeon pea)
KEGG pathway ccaj00960
Organism: Cajanus cajan (pigeon pea) (Eukaryotes > Plants > Eudicots > Pea family)
The steps and any description are KEGG's general ones. This genome's genes are matched to them by orthology.
Class: Metabolism > Biosynthesis of other secondary metabolites

[Reactions]
* Cadaverine => 5-Aminopentanal. Cadaverine + H2O + Oxygen <=> 5-Aminopentanal + Ammonia + Hydrogen peroxide (R06740, EC 1.4.3.21). Catalysed by primary-amine oxidase: 109791767, 109797299, 109797368, 109797957, 109800880, 109805761, 109807288, AO1 (109807660), 109812868, 109813419.
* 13-Hydroxylupanine => 13-(2-Methylcrotonoyl)oxylupanine. 2-Methylbut-2-enoyl-CoA + 13-Hydroxylupanine <=> CoA + 13-(2-Methylcrotonoyl)oxylupanine (R04205, EC 2.3.1.93). Catalysed by 13-hydroxylupinine O-tigloyltransferase: 109793251.
* L-Phenylalanine <=> Phenylpyruvate. L-Phenylalanine + 2-Oxoglutarate <=> Phenylpyruvate + L-Glutamate (R00694, EC 2.6.1.1, 2.6.1.5, 2.6.1.9). Catalysed by aspartate aminotransferase, chloroplastic: ASP5 (109815346); tyrosine aminotransferase: 109788742, 109817239; histidinol-phosphate aminotransferase: 109804373; aspartate aminotransferase, cytoplasmic: ASP3 (109800915); aspartate aminotransferase, mitochondrial: ASP1 (109799344), 109814125; bifunctional aspartate aminotransferase and glutamate/aspartate-prephenate aminotransferase: 109800268, AAT (109816378).
* N-Methylputrescine => 1-Methylpyrrolinium. N-Methylputrescine + Oxygen + H+ <=> 1-Methylpyrrolinium + Hydrogen peroxide + Ammonia (R04027, EC 1.4.3.21). Catalysed by primary-amine oxidase: 109791767, 109797299, 109797368, 109797957, 109800880, 109805761, 109807288, AO1, 109812868, 109813419.
* Tropinone => Tropine. Tropine + NADP+ <=> Tropinone + NADPH + H+ (R02832, EC 1.1.1.206). Catalysed by tropinone reductase I: 109788014, 109788015, 109789116, 109790322, 109790327, 109794479, 109804083, 109806682, 109810316.
* Links Nicotinate and N-Methylnicotinate. S-Adenosyl-L-methionine + Nicotinate <=> S-Adenosyl-L-homocysteine + N-Methylnicotinate (R01721, EC 2.1.1.7). Catalysed by nicotinate N-methyltransferase: 109788910, 109819366.

[Compounds on the reference map, across all species]
L-Lysine; L-Phenylalanine; Malonyl-CoA; Putrescine; Phenylpyruvate; Nicotinate; L-Isoleucine; L-Pipecolate; (S)-2,3,4,5-Tetrahydropyridine-2-carboxylate; Tropine; Nicotine; Tropinone; N-Methylnicotinate; Cocaine; Tropate; Atropine; Cadaverine; Piperidine; Scopolamine; L-Hyoscyamine; Pseudotropine; 13-Hydroxylupanine; N-Methylputrescine; 6-Amino-2-oxohexanoate; (6S)-Hydroxyhyoscyamine; Piperine; L-2-Aminoadipate 6-semialdehyde; Delta1-Piperideine-2-carboxylate; 13-(2-Methylcrotonoyl)oxylupanine; Phenyllactate; Senecionine; Retronecine; 1-Methylpyrrolinium; Hygrine; Anabasine; Piperideine; Pelletierine; L-(+)-Anaferine; N-Methylpelletierine; Slaframine; sym-Homospermidine; Cuscohygrine; Nornicotine; Lobeline; Anatabine; Lobelanine; (-)-Sedamine; Swainsonine; Cytisine; Lupanine; Lupinine; (-)-Sparteine; Calystegin A3; Ecgonine; Littorine; Pseudopelletierine; Trachelanthamidine; Ecgonine methyl ester; Pseudoecgonine; Pseudoecgonyl-CoA; Acetyltropine; Acetylpseudotropine; Anatalline; 5-Aminopentanal; Senecionine N-oxide; (R)-Phenyllactyl-CoA; 3,6-Dihydronicotinic acid; 1-Indolizidinone; 3,6-Dihydropyridine; 17-Oxosparteine; Ecgonone methyl ester; 4-(1-Methyl-2-pyrrolidinyl)-3-oxobutanoate; Phenyllactylglucose; Hyoscyamine aldehyde; Ecgonone; Methyl nicotinate; 3-Oxoglutarate

[Related pathways]
* Lysine biosynthesis; Arginine and proline metabolism; Phenylalanine metabolism; Phenylalanine, tyrosine and tryptophan biosynthesis; Nicotinate and nicotinamide metabolism; Biotin metabolism
